Organism: Lonicera japonica
Source: MapMan bin assignment (PLAZA 5.0)

Genes assigned to this bin (5):
Lj4A314T23, Lj7A672T65, Lj7C280G6, Lj8C551T0, Lju3103A0G37

MapMan bin: Cellular respiration > oxidative phosphorylation > ATP synthase complex > membrane MF0 subcomplex > subunit g
Identifier: 2.4.6.1.5
Parent bin: Cellular respiration > oxidative phosphorylation > ATP synthase complex > membrane MF0 subcomplex
